Arginine biosynthesis in Aestuariispira ectoiniformans SWCN16

Genome GCF_025136295.1 (Alphaproteobacteria); 12 of 12 orthologous groups present.

- ArgA, N-acetylglutamate synthase (COG1246; EC 2.3.1.1): IF205_RS00855 (WP_259781395.1, 186 aa), IF205_RS04340 (WP_259782069.1, 154 aa), IF205_RS07825 (WP_259782733.1, 152 aa), IF205_RS16350 (WP_259780422.1, 168 aa), IF205_RS18350 (WP_259780803.1, 161 aa)
  L-glutamate + acetyl-CoA = N-acetyl-L-glutamate + CoA + H(+)
- ArgJ, Glutamate N-acetyltransferase (ornithine transacetylase) (COG1364; EC 2.3.1.1;EC 2.3.1.35): IF205_RS00385 (WP_259781305.1, 409 aa)
  L-glutamate + acetyl-CoA = N-acetyl-L-glutamate + CoA + H(+); N(2)-acetyl-L-ornithine + L-glutamate = N-acetyl-L-glutamate + L-ornithine
- ArgB, N-acetylglutamate kinase (COG0548; EC 2.7.2.8): IF205_RS00990 (WP_259781421.1, 305 aa)
  N-acetyl-L-glutamate + ATP = N-acetyl-L-glutamyl 5-phosphate + ADP
- ArgC, N-acetyl-gamma-glutamylphosphate reductase (COG0002; EC 1.2.1.38): IF205_RS12135 (WP_259779631.1, 354 aa)
  N-acetyl-L-glutamate 5-semialdehyde + phosphate + NADP(+) = N-acetyl-L-glutamyl 5-phosphate + NADPH + H(+)
- ArgD, Acetylornithine aminotransferase (COG0160; EC 2.6.1.11): IF205_RS00860 (WP_259781396.1, 426 aa), IF205_RS10225 (WP_259783186.1, 460 aa)
  N(2)-acetyl-L-ornithine + 2-oxoglutarate = N-acetyl-L-glutamate 5-semialdehyde + L-glutamate
- ArgD, Acetylornithine aminotransferase (COG4992; EC 2.6.1.11;EC 2.6.1.17): IF205_RS20085 (WP_259781138.1, 400 aa)
  N(2)-acetyl-L-ornithine + 2-oxoglutarate = N-acetyl-L-glutamate 5-semialdehyde + L-glutamate; N-succinyl-(2S,6S)-2,6-diaminopimelate + 2-oxoglutarate = (S)-2-succinylamino-6-oxoheptanedioate + L-glutamate
- ArgE, Acetylornithine deacetylase (COG0624; EC 3.5.1.16): IF205_RS11230 (WP_259779460.1, 428 aa), IF205_RS11290 (WP_259779472.1, 427 aa), IF205_RS11575 (WP_259779525.1, 428 aa), IF205_RS11765 (WP_259779562.1, 426 aa), IF205_RS17880 (WP_259780710.1, 383 aa), IF205_RS20420 (WP_259781201.1, 384 aa)
  N(2)-acetyl-L-ornithine + H2O = L-ornithine + acetate
- CarA, Carbamoylphosphate synthase small subunit (COG0505; EC 6.3.5.5): IF205_RS04690 (WP_259782136.1, 382 aa)
  hydrogencarbonate + L-glutamine + 2 ATP + H2O = carbamoyl phosphate + L-glutamate + 2 ADP + phosphate + 2 H(+)
- CarB, Carbamoylphosphate synthase large subunit (COG0458; EC 6.3.5.5): IF205_RS00350 (WP_259781299.1, 1093 aa)
  hydrogencarbonate + L-glutamine + 2 ATP + H2O = carbamoyl phosphate + L-glutamate + 2 ADP + phosphate + 2 H(+)
- ArgF, Ornithine carbamoyltransferase (COG0078; EC 2.1.3.3): IF205_RS20090 (WP_259781139.1, 304 aa)
  carbamoyl phosphate + L-ornithine = L-citrulline + phosphate + H(+)
- ArgG, Argininosuccinate synthase (COG0137; EC 6.3.4.5): IF205_RS00030 (WP_259781238.1, 401 aa)
  L-citrulline + L-aspartate + ATP = 2-(N(omega)-L-arginino)succinate + AMP + diphosphate + H(+)
- ArgH, Argininosuccinate lyase (COG0165; EC 4.3.2.1): IF205_RS01175 (WP_259781457.1, 460 aa)
  2-(N(omega)-L-arginino)succinate = fumarate + L-arginine
